CMP-3-deoxy-D-manno-octulosonate biosynthesis in Cocleimonas flava

Class: Nucleotide-sugar biosynthesis. Proteins placed by automatic annotation (unreviewed entries).

Sub-pathway: CMP-3-deoxy-D-manno-octulosonate from 3-deoxy-D-manno-octulosonate and CTP
Step 1 of 1: 3-deoxy-manno-octulosonate cytidylyltransferase (EC 2.7.7.38). Genes: kdsB (EV695_1792, A0A4R1F3Y7)
  3-deoxy-alpha-D-manno-oct-2-ulosonate + CTP = CMP-3-deoxy-beta-D-manno-octulosonate + diphosphate [RHEA:23448]
